L-histidine degradation into L-glutamate in Streptomyces sioyaensis

Class: Amino-acid degradation. Proteins placed by automatic annotation (unreviewed entries).

Sub-pathway: N-formimidoyl-L-glutamate from L-histidine
Step 1 of 3: histidine ammonia-lyase (EC 4.3.1.3). Genes: hutH (EST54_27600, A0A4Q1QJY5)
  L-histidine = trans-urocanate + NH4(+) [RHEA:21232]
Step 2 of 3: urocanate hydratase (EC 4.2.1.49). Genes: hutU (EST54_25235, A0A4Q1QUX6)
  4-imidazolone-5-propanoate = trans-urocanate + H2O [RHEA:13101]
Step 3 of 3: imidazolonepropionase (EC 3.5.2.7). Genes: hutI (EST54_25220, A0A4Q1QLF6)
  4-imidazolone-5-propanoate + H2O = N-formimidoyl-L-glutamate [RHEA:23660]
